MapMan bin: Lipid metabolism > fatty acid biosynthesis > plastidial fatty acid synthase (ptFAS) system > ketoacyl-ACP synthase (ptKAS) activities
Species: Zoysia japonica ssp. nagirizaki
Database: MapMan bin assignment (PLAZA 5.0)
Identifier: 5.1.4.2
Parent bin: Lipid metabolism > fatty acid biosynthesis > plastidial fatty acid synthase (ptFAS) system
Child terms with annotated genes: Lipid metabolism > fatty acid biosynthesis > plastidial fatty acid synthase (ptFAS) system > ketoacyl-ACP synthase (ptKAS) activities > ketoacyl-ACP synthase I (2); Lipid metabolism > fatty acid biosynthesis > plastidial fatty acid synthase (ptFAS) system > ketoacyl-ACP synthase (ptKAS) activities > ketoacyl-ACP synthase II (1); Lipid metabolism > fatty acid biosynthesis > plastidial fatty acid synthase (ptFAS) system > ketoacyl-ACP synthase (ptKAS) activities > ketoacyl-ACP synthase III (2)

Lipid metabolism > fatty acid biosynthesis > plastidial fatty acid synthase (ptFAS) system > ketoacyl-ACP synthase (ptKAS) activities > ketoacyl-ACP synthase I (2):
Zjn_sc00004.1.g01170.1.sm.mkhc, Zjn_sc00049.1.g02960.1.sm.mkhc

Lipid metabolism > fatty acid biosynthesis > plastidial fatty acid synthase (ptFAS) system > ketoacyl-ACP synthase (ptKAS) activities > ketoacyl-ACP synthase II (1):
Zjn_sc00044.1.g01800.1.am.mkhc

Lipid metabolism > fatty acid biosynthesis > plastidial fatty acid synthase (ptFAS) system > ketoacyl-ACP synthase (ptKAS) activities > ketoacyl-ACP synthase III (2):
Zjn_sc00023.1.g04410.1.am.mkhc, Zjn_sc00004.1.g11590.1.am.mkhc
